# Folate biosynthesis - Novilysobacter luteus
KEGG pathway llz00790
Organism: Novilysobacter luteus (Prokaryotes > Bacteria > other Gammaproteobacteria > Novilysobacter)
Projected from a reference pathway through KEGG orthologs, so not all of it need apply to this organism.
Class: Metabolism > Metabolism of cofactors and vitamins

Tetrahydrofolate biosynthesis, GTP => THF (module M00126, complete in this genome):
(1) GTP => Formamidopyrimidine nucleoside triphosphate. GTP + H2O <=> Formamidopyrimidine nucleoside triphosphate (R00428, EC 3.5.4.16). Catalysed by GTP cyclohydrolase IA: folE (LYB30171_02560); GTP cyclohydrolase IB: folE2 (LYB30171_01044).
(2) Formamidopyrimidine nucleoside triphosphate => 2,5-Diaminopyrimidine nucleoside triphosphate. Formamidopyrimidine nucleoside triphosphate + H2O <=> 2,5-Diaminopyrimidine nucleoside triphosphate + Formate (R05046, EC 3.5.4.16). Catalysed by GTP cyclohydrolase IA: folE; GTP cyclohydrolase IB: folE2.
(3) 2,5-Diaminopyrimidine nucleoside triphosphate <=> 2,5-Diamino-6-(5'-triphosphoryl-3',4'-trihydroxy-2'-oxopentyl)-amino-4-oxopyrimidine (R05048, EC 3.5.4.16). Catalysed by GTP cyclohydrolase IA: folE; GTP cyclohydrolase IB: folE2.
(4) 2,5-Diamino-6-(5'-triphosphoryl-3',4'-trihydroxy-2'-oxopentyl)-amino-4-oxopyrimidine => 7,8-Dihydroneopterin 3'-triphosphate. 7,8-Dihydroneopterin 3'-triphosphate + H2O <=> 2,5-Diamino-6-(5'-triphosphoryl-3',4'-trihydroxy-2'-oxopentyl)-amino-4-oxopyrimidine (R04639, EC 3.5.4.16). Catalysed by GTP cyclohydrolase IA: folE; GTP cyclohydrolase IB: folE2.
(5) 7,8-Dihydroneopterin 3'-triphosphate => Dihydroneopterin phosphate. Reaction R04638. No gene is listed for this step.
(6) Dihydroneopterin phosphate => 7,8-Dihydroneopterin. Reaction R04621. No gene is listed for this step.
  Alternative to steps 5-6: 7,8-Dihydroneopterin 3'-triphosphate => 7,8-Dihydroneopterin. 7,8-Dihydroneopterin 3'-triphosphate + 3 H2O <=> 7,8-Dihydroneopterin + 3 Orthophosphate (R04620, EC 3.1.3.1). Catalysed by alkaline phosphatase: LYB30171_01964.
(7) 7,8-Dihydroneopterin => 6-(Hydroxymethyl)-7,8-dihydropterin. 7,8-Dihydroneopterin <=> Glycolaldehyde + 6-(Hydroxymethyl)-7,8-dihydropterin (R03504, EC 4.1.2.25). Catalysed by 7,8-dihydroneopterin aldolase/epimerase/oxygenase: folB (LYB30171_00300).
(8) 6-(Hydroxymethyl)-7,8-dihydropterin => 6-Hydroxymethyl-7,8-dihydropterin diphosphate. ATP + 6-(Hydroxymethyl)-7,8-dihydropterin <=> AMP + 6-Hydroxymethyl-7,8-dihydropterin diphosphate (R03503, EC 2.7.6.3). Catalysed by 2-amino-4-hydroxy-6-hydroxymethyldihydropteridine diphosphokinase: folK_1 (LYB30171_00302), folK_2 (LYB30171_01610).
(9) From the product of step 7: 6-(Hydroxymethyl)-7,8-dihydropterin => Dihydropteroate. 6-(Hydroxymethyl)-7,8-dihydropterin + 4-Aminobenzoate <=> Dihydropteroate + H2O (R03066, EC 2.5.1.15). Catalysed by dihydropteroate synthase: folP (LYB30171_01933).
(10) From the product of step 8: 6-Hydroxymethyl-7,8-dihydropterin diphosphate => Dihydropteroate. 6-Hydroxymethyl-7,8-dihydropterin diphosphate + 4-Aminobenzoate <=> Diphosphate + Dihydropteroate (R03067, EC 2.5.1.15). Catalysed by dihydropteroate synthase: folP.
(11) Dihydropteroate => Dihydrofolate. ATP + Dihydropteroate + L-Glutamate <=> ADP + Orthophosphate + Dihydrofolate (R02237, EC 6.3.2.12, 6.3.2.17). Catalysed by dihydrofolate synthase / folylpolyglutamate synthase: folC (LYB30171_02016).
(12) Dihydrofolate <=> Tetrahydrofolate. Tetrahydrofolate + NAD+ <=> Dihydrofolate + NADH + H+ (R00936, EC 1.5.1.3). Catalysed by dihydrofolate reductase: dhfrIII (LYB30171_02140). Alternatively: Tetrahydrofolate + NADP+ <=> Dihydrofolate + NADPH + H+ (R00939, EC 1.5.1.3). Catalysed by dihydrofolate reductase: dhfrIII.

PreQ1 biosynthesis, GTP => 7-Aminomethyl-7-deazaguanine (module M00988, complete in this genome):
(1) GTP => Formamidopyrimidine nucleoside triphosphate. Reaction R00428 (folE, folE2), as in step 1 of module M00126.
(2) Formamidopyrimidine nucleoside triphosphate => 2,5-Diaminopyrimidine nucleoside triphosphate. Reaction R05046 (folE, folE2), as in step 2 of module M00126.
(3) 2,5-Diaminopyrimidine nucleoside triphosphate => 2,5-Diamino-6-(5'-triphosphoryl-3',4'-trihydroxy-2'-oxopentyl)-amino-4-oxopyrimidine. Reaction R05048 (folE, folE2), as in step 3 of module M00126.
(4) 2,5-Diamino-6-(5'-triphosphoryl-3',4'-trihydroxy-2'-oxopentyl)-amino-4-oxopyrimidine => 7,8-Dihydroneopterin 3'-triphosphate. Reaction R04639 (folE, folE2), as in step 4 of module M00126.
(5) 7,8-Dihydroneopterin 3'-triphosphate => 6-Carboxy-5,6,7,8-tetrahydropterin. 7,8-Dihydroneopterin 3'-triphosphate + H2O <=> 6-Carboxy-5,6,7,8-tetrahydropterin + Acetaldehyde + Triphosphate (R09959, EC 4.1.2.50). Catalysed by 6-pyruvoyltetrahydropterin/6-carboxytetrahydropterin synthase: queD (LYB30171_00447).
(6) 6-Carboxy-5,6,7,8-tetrahydropterin => 7-Carboxy-7-carbaguanine. 6-Carboxy-5,6,7,8-tetrahydropterin <=> 7-Carboxy-7-carbaguanine + Ammonia (R10002, EC 4.3.99.3). Catalysed by 7-carboxy-7-deazaguanine synthase: queE (LYB30171_02181).
(7) 7-Carboxy-7-carbaguanine => 7-Cyano-7-carbaguanine. 2 ATP + Ammonia + 7-Carboxy-7-carbaguanine <=> 2 AMP + 2 Diphosphate + 7-Cyano-7-carbaguanine (R09978, EC 6.3.4.20). Catalysed by 7-cyano-7-deazaguanine synthase: queC (LYB30171_02180).
(8) 7-Cyano-7-carbaguanine => 7-Aminomethyl-7-carbaguanine. 7-Aminomethyl-7-carbaguanine + 2 NADP+ <=> 7-Cyano-7-carbaguanine + 2 NADPH + 2 H+ (R07605, EC 1.7.1.13). Catalysed by 7-cyano-7-deazaguanine reductase: queF (LYB30171_00086).

Further reactions:
  GTP => 2,5-Diamino-6-(5-phospho-D-ribosylamino)pyrimidin-4(3H)-one. GTP + 4 H2O <=> Formate + 2,5-Diamino-6-(5-phospho-D-ribosylamino)pyrimidin-4(3H)-one + 2 Orthophosphate (R00425, EC 3.5.4.25). Catalysed by 3,4-dihydroxy 2-butanone 4-phosphate synthase / GTP cyclohydrolase II: ribBA (LYB30171_02251).
  7,8-Dihydroneopterin 3'-triphosphate => 6-Pyruvoyltetrahydropterin. 7,8-Dihydroneopterin 3'-triphosphate <=> 6-Pyruvoyltetrahydropterin + Triphosphate (R04286, EC 4.2.3.12). Catalysed by 6-pyruvoyltetrahydropterin/6-carboxytetrahydropterin synthase: queD.
  7,8-Dihydroneopterin => 7,8-Dihydroxanthopterin. 7,8-Dihydroneopterin + Oxygen <=> 7,8-Dihydroxanthopterin + Formate + Glycolaldehyde (R11037, EC 1.13.11.81). Catalysed by 7,8-dihydroneopterin aldolase/epimerase/oxygenase: folB.
  7,8-Dihydroneopterin <=> 7,8-Dihydromonapterin (R11073, EC 5.1.99.8). Catalysed by 7,8-dihydroneopterin aldolase/epimerase/oxygenase: folB.
  Dihydrofolate <=> Folate. Dihydrofolate + NAD+ <=> Folate + NADH + H+ (R02235, EC 1.5.1.3). Catalysed by dihydrofolate reductase: dhfrIII.
  Folate => Tetrahydrofolate. Tetrahydrofolate + 2 NAD+ <=> Folate + 2 NADH + 2 H+ (R00937, EC 1.5.1.3). Catalysed by dihydrofolate reductase: dhfrIII.
  Tetrahydrofolate <=> THF-L-glutamate. ATP + Tetrahydrofolate + L-Glutamate <=> ADP + Orthophosphate + THF-L-glutamate (R00942, EC 6.3.2.17). Catalysed by dihydrofolate synthase / folylpolyglutamate synthase: folC.
  Folate => Tetrahydrofolate. Tetrahydrofolate + 2 NADP+ <=> Folate + 2 NADPH + 2 H+ (R00940, EC 1.5.1.3). Catalysed by dihydrofolate reductase: dhfrIII.
  Dihydrofolate <=> Folate. Dihydrofolate + NADP+ <=> Folate + NADPH + H+ (R02236, EC 1.5.1.3). Catalysed by dihydrofolate reductase: dhfrIII.
  Tetrahydrobiopterin => 4a-Hydroxytetrahydrobiopterin. L-Phenylalanine + Tetrahydrobiopterin + Oxygen <=> L-Tyrosine + 4a-Hydroxytetrahydrobiopterin (R07211, EC 1.14.16.1). Catalysed by phenylalanine-4-hydroxylase: phhA (LYB30171_02578).
  4a-Hydroxytetrahydrobiopterin => Dihydrobiopterin. 4a-Hydroxytetrahydrobiopterin <=> Dihydrobiopterin + H2O (R04734, EC 4.2.1.96). Catalysed by 4a-hydroxytetrahydrobiopterin dehydratase: LYB30171_01307.
  7,8-Dihydrobiopterin => Tetrahydrobiopterin. Tetrahydrobiopterin + NADP+ <=> 7,8-Dihydrobiopterin + NADPH + H+ (R11765, EC 1.5.1.3, 1.5.1.33). Catalysed by dihydrofolate reductase: dhfrIII; pteridine reductase: fabG_2 (LYB30171_00303).
  4-Amino-4-deoxychorismate => 4-Aminobenzoate. 4-Amino-4-deoxychorismate <=> 4-Aminobenzoate + Pyruvate (R05553, EC 4.1.3.38). Catalysed by 4-amino-4-deoxychorismate lyase: pabC (LYB30171_00979).
  Biopterin => Tetrahydrobiopterin. Tetrahydrobiopterin + 2 NADP+ <=> Biopterin + 2 NADPH + 2 H+ (R01812, EC 1.5.1.33). Catalysed by pteridine reductase: fabG_2.
  Biopterin => 7,8-Dihydrobiopterin. 7,8-Dihydrobiopterin + NADP+ <=> Biopterin + NADPH + H+ (R12644, EC 1.5.1.33). Catalysed by pteridine reductase: fabG_2.
  Chorismate => 4-Amino-4-deoxychorismate. Chorismate + 2 L-Glutamine + H2O <=> 4-Amino-4-deoxychorismate + 2 L-Glutamate + Ammonia (R12939, EC 2.6.1.123). Catalysed by 4-amino-4-deoxychorismate synthase (2-amino-4-deoxychorismate-forming) component I: pabB (LYB30171_00978).
  THF-polyglutamate <=> THF-polyglutamate. ATP + THF-polyglutamate(n) + L-Glutamate <=> ADP + Orthophosphate + THF-polyglutamate(n+1) (R04241, EC 6.3.2.17). Catalysed by dihydrofolate synthase / folylpolyglutamate synthase: folC.

Modules complete in this genome:
  Tetrahydrofolate biosynthesis, GTP => THF (M00126)
  PreQ1 biosynthesis, GTP => 7-Aminomethyl-7-deazaguanine (M00988)
